# Coenzyme metabolism > iron-sulfur cluster assembly machinery > plastidial SUF system > transfer phase > scaffold protein (NFU1/2/3)

Organism: Aegilops tauschii
Source: MapMan bin assignment (PLAZA 5.0)

Genes assigned to this bin (3):
- AET5Gv20327600
- AET4Gv20473900
- AET4Gv20199600

Identifier: 7.11.1.2.2
Parent bin: Coenzyme metabolism > iron-sulfur cluster assembly machinery > plastidial SUF system > transfer phase
